A KEGG organism pathway
Organism: Agrococcus sp. SGAir0287 (Prokaryotes > Bacteria > Actinomycetota > Agrococcus)
Derived from the reference map by orthology, which does not show that the pathway is active here.

Genes:
- C1N71_02845: tRNA-Met [K14230]
- C1N71_05030: tRNA-Met [K14230]
- C1N71_08315: tRNA-Met [K14230]
- C1N71_01330: molecular chaperone DnaK [K04043]
- groL (C1N71_11010): chaperonin GroEL [K04077; EC 5.6.1.7]

This pathway is Integrated stress response (ISR) signaling pathway - Agrococcus sp. SGAir0287.
KEGG pathway agg04156
Class: Cellular Processes > Cell growth and death
